TCA cycle in Tsukamurella paurometabola DSM 20162

Genome GCF_000092225.1 (Actinomycetota); 12 of 16 orthologous groups present.

- GltA, Citrate synthase (COG0372; EC 2.3.3.16): TPAU_RS04195 (WP_013125524.1, 368 aa), TPAU_RS04230 (WP_013125531.1, 432 aa), TPAU_RS08665 (WP_013126375.1, 373 aa), TPAU_RS08670 (WP_013126376.1, 357 aa)
- AcnA, Aconitase A (COG1048; EC 4.2.1.3): TPAU_RS10395 (WP_013126709.1, 938 aa)
- IcdM, Isocitrate dehydrogenase (COG2838; EC 1.1.1.42): TPAU_RS11320 (WP_013126892.1, 745 aa)
- LeuB, Isocitrate dehydrogenase (COG0473; EC 1.1.1.42): TPAU_RS14300 (WP_013127467.1, 339 aa)
- SucA, 2-oxoglutarate dehydrogenase complex, dehydrogenase (E1) component (COG0567; EC 1.2.4.2): TPAU_RS06050 (WP_013125880.1, 1239 aa)
- SucD, Succinyl-CoA synthetase, alpha subunit (COG0074; EC 6.2.1.5): TPAU_RS16540 (WP_013127895.1, 300 aa)
- SucC, Succinyl-CoA synthetase, beta subunit (COG0045; EC 6.2.1.5): TPAU_RS16545 (WP_013127896.1, 387 aa)
- SdhA, Succinate dehydrogenase, flavoprotein subunit (COG1053; EC 1.3.5.1): TPAU_RS04810 (WP_013125638.1, 583 aa), TPAU_RS13510 (WP_013127317.1, 489 aa), TPAU_RS19230 (WP_013128417.1, 486 aa), TPAU_RS19240 (WP_013128419.1, 571 aa)
- SdhB/FrdB, Succinate dehydrogenase, Fe-S protein subunit (COG0479; EC 1.3.5.1): TPAU_RS04805 (WP_013125637.1, 256 aa)
- TtdA, Fumarate hydratase class I, N-terminal domain (COG1951; EC 4.2.1.2): TPAU_RS15620 (WP_013127718.1, 564 aa)
- FumA, Fumarate hydratase class I, C-terminal domain (COG1838; EC 4.2.1.2): TPAU_RS15620 (WP_013127718.1, 564 aa)
- FumC, Fumarase hydratase, class II (COG0114; EC 4.2.1.2): TPAU_RS15600 (WP_013127714.1, 472 aa)
Not found in this genome: AcnB (COG1049), Icd (COG0538), Mdh (COG0039), AllD (COG2055)
